Tetrahydrofolate biosynthesis in Tsukamurella asaccharolytica

Class: Cofactor biosynthesis. Proteins placed by automatic annotation (unreviewed entries).

Sub-pathway: 2-amino-4-hydroxy-6-hydroxymethyl-7,8-dihydropteridine diphosphate from 7,8-dihydroneopterin triphosphate
Step 3 of 4: dihydroneopterin aldolase (EC 4.1.2.25); 7,8-dihydroneopterin oxygenase (EC 1.13.11.81). Genes: folB (FK529_04185, A0A5C5RDQ9)
  7,8-dihydroneopterin = 6-hydroxymethyl-7,8-dihydropterin + glycolaldehyde [RHEA:10540]
  7,8-dihydroneopterin + O2 = 7,8-dihydroxanthopterin + glycolaldehyde + formate + H(+) [RHEA:45332]
Step 4 of 4: 2-amino-4-hydroxy-6-hydroxymethyldihydropteridine diphosphokinase (EC 2.7.6.3). Genes: folK (FK529_04180, A0A5C5RD31)
  6-hydroxymethyl-7,8-dihydropterin + ATP = (7,8-dihydropterin-6-yl)methyl diphosphate + AMP + H(+) [RHEA:11412]

Sub-pathway: 5,6,7,8-tetrahydrofolate from 7,8-dihydrofolate
Step 1 of 1: dihydrofolate reductase (EC 1.5.1.3). Genes: FK529_08740 (A0A5C5RCG2)
  (6S)-5,6,7,8-tetrahydrofolate + NADP(+) = 7,8-dihydrofolate + NADPH + H(+) [RHEA:15009]

Not placed at a step:
Other members. Genes: folP (FK529_16800, A0A5C5R647)
